Transport, Inner Membrane in Paenibacillus macerans 8244
Subsystem of EMBL GEMs Paenibacillus macerans 8244, a genome-scale metabolic model of Paenibacillus macerans 8244. It holds 114 reactions and 89 genes.
The model file names no subsystems; reactions are grouped by the subsystem or pathway that their identifiers have in BiGG, VMH, KEGG or MetaCyc, so a group may be only a fragment of its pathway.

- 1,2-Diacyl-sn-glycerol (didodecanoyl, n-C12:0) [periplasm] -> 1,2-Diacyl-sn-glycerol (didodecanoyl, n-C12:0) [cytosol]. 1,2 diacylglycerol transport via flipping (periplasm to cytoplasm, n-C12:0), no gene assigned.
- 1,2-Diacyl-sn-glycerol (ditetradecanoyl, n-C14:0) [periplasm] -> 1,2-Diacyl-sn-glycerol (ditetradecanoyl, n-C14:0) [cytosol]. 1,2 diacylglycerol transport via flipping (periplasm to cytoplasm, n-C14:0), no gene assigned.
- 1,2-Diacyl-sn-glycerol (dioctadecanoyl, n-C18:0) [periplasm] -> 1,2-Diacyl-sn-glycerol (dioctadecanoyl, n-C18:0) [cytosol]. 1,2 diacylglycerol transport via flipping (periplasm to cytoplasm, n-C18:0), no gene assigned.
- 2-hexadec-9-enoyl-sn-glycerol 3-phosphate [periplasm] -> 2-hexadec-9-enoyl-sn-glycerol 3-phosphate [cytosol]. 2-Acyl-sn-glycero-3-phosphatidate (n-C16:1) transporter via facilitated diffusion (periplasm), no gene assigned.
- 2-Acyl-sn-glycero-3-phosphoethanolamine (n-C12:0) [periplasm] -> 2-Acyl-sn-glycero-3-phosphoethanolamine (n-C12:0) [cytosol]. 2-Acyl-sn-glycero-3-phosphoethanolamine (n-C12:0) transporter via facilitated diffusion (periplasm), no gene assigned.
- 2-Acyl-sn-glycero-3-phosphoethanolamine (n-C14:0) [periplasm] -> 2-Acyl-sn-glycero-3-phosphoethanolamine (n-C14:0) [cytosol]. 2-Acyl-sn-glycero-3-phosphoethanolamine (n-C14:0) transporter via facilitated diffusion (periplasm), no gene assigned.
- 2-Acyl-sn-glycero-3-phosphoethanolamine (n-C16:0) [periplasm] -> 2-Acyl-sn-glycero-3-phosphoethanolamine (n-C16:0) [cytosol]. 2-Acyl-sn-glycero-3-phosphoethanolamine (n-C16:0) transporter via facilitated diffusion (periplasm), no gene assigned.
- 2-Acyl-sn-glycero-3-phosphoethanolamine (n-C16:1) [periplasm] -> 2-Acyl-sn-glycero-3-phosphoethanolamine (n-C16:1) [cytosol]. 2-Acyl-sn-glycero-3-phosphoethanolamine (n-C16:1) transporter via facilitated diffusion (periplasm), no gene assigned.
- 2-Acyl-sn-glycero-3-phosphoethanolamine (n-C18:0) [periplasm] -> 2-Acyl-sn-glycero-3-phosphoethanolamine (n-C18:0) [cytosol]. 2-Acyl-sn-glycero-3-phosphoethanolamine (n-C18:0) transporter via facilitated diffusion (periplasm), no gene assigned.
- 2-Acyl-sn-glycero-3-phosphoethanolamine (n-C18:1) [periplasm] -> 2-Acyl-sn-glycero-3-phosphoethanolamine (n-C18:1) [cytosol]. 2-Acyl-sn-glycero-3-phosphoethanolamine (n-C18:1) transporter via facilitated diffusion (periplasm), no gene assigned.
- 2-Acyl-sn-glycero-3-phosphoglycerol (n-C12:0) [periplasm] -> 2-Acyl-sn-glycero-3-phosphoglycerol (n-C12:0) [cytosol]. 2-Acyl-sn-glycero-3-phosphoglycerol (n-C12:0) transporter via facilitated diffusion (periplasm), no gene assigned.
- 2-Acyl-sn-glycero-3-phosphoglycerol (n-C14:0) [periplasm] -> 2-Acyl-sn-glycero-3-phosphoglycerol (n-C14:0) [cytosol]. 2-Acyl-sn-glycero-3-phosphoglycerol (n-C14:0) transporter via facilitated diffusion (periplasm), no gene assigned.
- 2-Acyl-sn-glycero-3-phosphoglycerol (n-C16:0) [periplasm] -> 2-Acyl-sn-glycero-3-phosphoglycerol (n-C16:0) [cytosol]. 2-Acyl-sn-glycero-3-phosphoglycerol (n-C16:0) transporter via facilitated diffusion (periplasm), no gene assigned.
- H+ [periplasm] + 2-Dehydro-D-gluconate [periplasm] -> H+ [cytosol] + 2-Dehydro-D-gluconate [cytosol]. 2DHGLCNkt tpp, no gene assigned.
- H+ [periplasm] + 4-Hydroxyphenylacetate [periplasm] -> H+ [cytosol] + 4-Hydroxyphenylacetate [cytosol]. 4 hydroxyphenylacetate transport in via proton symport periplasm, encoded by DYE26_RS16270.
- 5-Dehydro-D-gluconate [periplasm] + H+ [periplasm] <-> 5-Dehydro-D-gluconate [cytosol] + H+ [cytosol]. 5-Dehydro-D-gluconate transport via proton symport, reversible (periplasm), encoded by DYE26_RS08650.
- Adenine [periplasm] + H+ [periplasm] <-> Adenine [cytosol] + H+ [cytosol]. Adenine transport via proton symport (reversible) (periplasm), encoded by DYE26_RS18235.
- Adenosine [periplasm] + H+ [periplasm] <-> Adenosine [cytosol] + H+ [cytosol]. Adenosine transport in via proton symport (periplasm), no gene assigned.
- ATP [cytosol] + H2O [cytosol] + D-Alanyl-D-alanine [periplasm] -> ADP [cytosol] + D-Alanyl-D-alanine [cytosol] + H+ [cytosol] + Phosphate [cytosol]. D-alanyl-D-alanine (DalaDala) transport via ABC system (periplasm), encoded by (DYE26_RS22780 and DYE26_RS23380 and DYE26_RS30765 and DYE26_RS30770 and nikC) or (DYE26_RS22780 and DYE26_RS30755 and DYE26_RS30765 and DYE26_RS30770 and nikC) or (DYE26_RS22780 and DYE26_RS30765 and DYE26_RS30770 and nikC and DYE26_RS03525) or (DYE26_RS30755 and DYE26_RS30760 and DYE26_RS30765 and DYE26_RS30770 and nikC) or (DYE26_RS31230 and DYE26_RS03510 and WP_036622224.1 and WP_036628009.1 and DYE26_RS15475) or (DYE26_RS31230 and DYE26_RS03510 and WP_036622224.1 and WP_036628009.1 and WP_082207848.1).
- L-Alanine [periplasm] + H+ [periplasm] -> L-Alanine [cytosol] + H+ [cytosol]. L-alanine transport in via proton symport (periplasm), encoded by DYE26_RS24035 or DYE26_RS28185 or DYE26_RS15415.
- Allantoin [periplasm] + H+ [periplasm] <-> Allantoin [cytosol] + H+ [cytosol]. Allantoin transport in via proton symport (periplasm), encoded by allW.
- ATP [cytosol] + H2O [cytosol] + L-Arginine [periplasm] -> ADP [cytosol] + L-Arginine [cytosol] + H+ [cytosol] + Phosphate [cytosol]. L-arginine transport via ABC system (periplasm) (EC 3.6.3.21), encoded by DYE26_RS15955 and DYE26_RS15960.
- L-Asparagine [periplasm] + H+ [periplasm] <-> L-Asparagine [cytosol] + H+ [cytosol]. L-asparagine reversible transport via proton symport (periplasm), encoded by DYE26_RS28185.
- L-Aspartate [periplasm] + 3 H+ [periplasm] -> L-Aspartate [cytosol] + 3 H+ [cytosol]. L-asparate transport via proton symport (3 H) (periplasm), encoded by DYE26_RS13260.
- Beta-Alanine [periplasm] + H+ [periplasm] -> Beta-Alanine [cytosol] + H+ [cytosol]. Beta-alanine transport in via proton symport (periplasm), encoded by DYE26_RS24035 or DYE26_RS28185 or DYE26_RS15415.
- H+ [periplasm] + Benzoate [periplasm] -> H+ [cytosol] + Benzoate [cytosol]. Benzoate transport in via proton symport (periplasm), encoded by DYE26_RS04410.
- Phosphoenolpyruvate [cytosol] + Cellobiose [extracellular space] -> Pyruvate [cytosol] + 6pgg c [cytosol]. Cellobiose transport via PEPPyr PTS, encoded by (DYE26_RS00120 and ptsP and DYE26_RS10720) or (DYE26_RS00120 and DYE26_RS00125 and DYE26_RS00130 and ptsP and DYE26_RS10720).
- ATP [cytosol] + H2O [cytosol] + Cys-Gly [periplasm] -> ADP [cytosol] + Cys-Gly [cytosol] + H+ [cytosol] + Phosphate [cytosol]. L-Cysteinylglycine (Cys-Gly) transport via ABC system (periplasm), encoded by (DYE26_RS22780 and DYE26_RS23380 and DYE26_RS30765 and DYE26_RS30770 and nikC) or (DYE26_RS22780 and DYE26_RS30755 and DYE26_RS30765 and DYE26_RS30770 and nikC) or (DYE26_RS22780 and DYE26_RS30765 and DYE26_RS30770 and nikC and DYE26_RS03525) or (DYE26_RS30755 and DYE26_RS30760 and DYE26_RS30765 and DYE26_RS30770 and nikC).
- CO2 [periplasm] <-> CO2 [cytosol]. CO2 transporter via diffusion (periplasm), spontaneous (no gene).
- D-Alanine [periplasm] + H+ [periplasm] -> D-Alanine [cytosol] + H+ [cytosol]. D-alanine transport in via proton symport (periplasm), encoded by DYE26_RS24035 or DYE26_RS28185 or DYE26_RS15415.
- H+ [periplasm] + D Arabinose [cytosol] -> H+ [cytosol] + D Arabinose [periplasm]. D-arabinose transport via proton antiport (periplasm), encoded by DYE26_RS25490 or DYE26_RS11320.
- 2-Dehydro-3-deoxy-D-gluconate [periplasm] + H+ [periplasm] <-> 2-Dehydro-3-deoxy-D-gluconate [cytosol] + H+ [cytosol]. 2-dehydro-3-deoxy-D-gluconate transport via proton symport, reversible (periplasm), encoded by kdgT.
- H+ [periplasm] + D-Serine [periplasm] -> H+ [cytosol] + D-Serine [cytosol]. D-serine transport in via proton symport (periplasm), encoded by DYE26_RS24035 or DYE26_RS28185 or DYE26_RS15415.
- Ethanol [periplasm] <-> Ethanol [cytosol]. Ethanol reversible transport via diffusion (periplasm), spontaneous (no gene).
- ATP [cytosol] + CoA [cytosol] + H+ [periplasm] + 3-Methylbutanoic acid [periplasm] -> AMP [cytosol] + H+ [cytosol] + Diphosphate [cytosol] + Isovaleryl-CoA [cytosol]. Fatty-acid--CoA ligase (isovalerate transport via vectoral Co-A coupling), no gene assigned.
- GTP [cytosol] + H2O [cytosol] + Fe2+ [periplasm] -> Fe2+ [cytosol] + GDP [cytosol] + H+ [cytosol] + Phosphate [cytosol]. Iron (II) transport via ABC system (GTP) (periplasm), encoded by era.
- GTP [cytosol] + H2O [cytosol] + Fe3+ [periplasm] -> Fe3+ [cytosol] + GDP [cytosol] + H+ [cytosol] + Phosphate [cytosol]. Iron (III) transport via ABC system (GTP) (periplasm), encoded by era.
- Fructoselysine [periplasm] + H+ [periplasm] -> Fructoselysine [cytosol] + H+ [cytosol]. Fructoselysine transport via proton symport (periplasm), no gene assigned.
- Fumarate [periplasm] + 3 H+ [periplasm] -> Fumarate [cytosol] + 3 H+ [cytosol]. Fumarate transport via proton symport (3 H) (periplasm), encoded by DYE26_RS13260.
- Succinate [cytosol] + Fumarate [periplasm] <-> Fumarate [cytosol] + Succinate [periplasm]. Succinate:fumarate antiporter (periplasm), encoded by DYE26_RS13260.
- 3 H+ [periplasm] + Succinate [periplasm] -> 3 H+ [cytosol] + Succinate [cytosol]. Succintate transport via proton symport (3 H) (periplasm), encoded by DYE26_RS13260.
- ATP [cytosol] + H2O [cytosol] + Glycerophosphoserine [periplasm] -> ADP [cytosol] + Glycerophosphoserine [cytosol] + H+ [cytosol] + Phosphate [cytosol]. Sn-glycerol-3-phosphoserine transport via ABC system (periplasm), encoded by (DYE26_RS25370 and DYE26_RS25705 and DYE26_RS28645 and DYE26_RS12420) or (DYE26_RS25370 and DYE26_RS28645 and DYE26_RS12420 and DYE26_RS09915).
- D-Galacturonate [periplasm] + H+ [periplasm] <-> D-Galacturonate [cytosol] + H+ [cytosol]. D-galacturonate transport via proton symport, reversible (periplasm), encoded by DYE26_RS05190.
- ATP [cytosol] + H2O [cytosol] + D-Glucose [periplasm] -> ADP [cytosol] + D-Glucose [cytosol] + H+ [cytosol] + Phosphate [cytosol]. D-glucose transport via ABC system (periplasm) (EC 3.6.3.17), encoded by DYE26_RS25370 and DYE26_RS06085 and DYE26_RS15925 and DYE26_RS19490.
- D-Gluconate [periplasm] + H+ [periplasm] <-> D-Gluconate [cytosol] + H+ [cytosol]. D-gluconate transport via proton symport, reversible (periplasm), encoded by DYE26_RS23215 or DYE26_RS24970 or DYE26_RS08650.
- D-Glucuronate [periplasm] + H+ [periplasm] <-> D-Glucuronate [cytosol] + H+ [cytosol]. D-glucuronate transport via proton symport, reversible (periplasm), encoded by DYE26_RS05190 or kdgT.
- ATP [cytosol] + H2O [cytosol] + L-Glutamine [periplasm] -> ADP [cytosol] + L-Glutamine [cytosol] + H+ [cytosol] + Phosphate [cytosol]. L-glutamine transport via ABC system (periplasm) (EC 3.6.3.21), encoded by DYE26_RS15955 and DYE26_RS15960.
- ATP [cytosol] + H2O [cytosol] + Glycerol 3-phosphate [periplasm] -> ADP [cytosol] + Glycerol 3-phosphate [cytosol] + H+ [cytosol] + Phosphate [cytosol]. Sn-Glycerol 3-phosphate transport via ABC system (periplasm) (EC 3.6.3.20), encoded by (DYE26_RS25370 and DYE26_RS25705 and DYE26_RS28645 and DYE26_RS12420) or (DYE26_RS25370 and DYE26_RS28645 and DYE26_RS12420 and DYE26_RS09915).
- Glycine [periplasm] + H+ [periplasm] -> Glycine [cytosol] + H+ [cytosol]. Glycine transport in via proton symport (periplasm), encoded by DYE26_RS24035 or DYE26_RS28185 or DYE26_RS15415.
- H2O [periplasm] <-> H2O [cytosol]. H2O transport via diffusion (periplasm), encoded by DYE26_RS24150 (can also be spontaneous).
- H2 [periplasm] <-> H2 [cytosol]. Hydrogen transport diffusion (periplasm), spontaneous (no gene).
- ATP [cytosol] + H2O [cytosol] + L-Histidine [periplasm] -> ADP [cytosol] + H+ [cytosol] + L-Histidine [cytosol] + Phosphate [cytosol]. L-histidine transport via ABC system (periplasm) (EC 3.6.3.21), encoded by DYE26_RS15955 and DYE26_RS15960.
- H+ [periplasm] + L-Histidine [periplasm] <-> H+ [cytosol] + L-Histidine [cytosol]. L-histidine reversible transport via proton symport (periplasm), encoded by DYE26_RS28185.
- H+ [periplasm] + L-Idonate [periplasm] <-> H+ [cytosol] + L-Idonate [cytosol]. L-idonate transport via proton symport, reversible (periplasm) (EC 3.6.3), encoded by DYE26_RS08650.
- L-alanine-L-glutamate [periplasm] + H+ [periplasm] -> L-alanine-L-glutamate [cytosol] + H+ [cytosol]. L-alanyl-L-glutamate transport in via proton symport (periplasm), encoded by DYE26_RS23810.
- Lactose [cytosol] + H+ [periplasm] -> H+ [cytosol] + Lactose [periplasm]. Lactose transport via proton aniport (periplasm), encoded by DYE26_RS25490.
- 3 H+ [periplasm] + L-Malate [periplasm] -> 3 H+ [cytosol] + L-Malate [cytosol]. Malate transport via proton symport (3 H) (periplasm), encoded by DYE26_RS13260.
- ATP [cytosol] + H2O [cytosol] + Maltohexaose [periplasm] -> ADP [cytosol] + H+ [cytosol] + Maltohexaose [cytosol] + Phosphate [cytosol]. Maltohexaose transport via ABC system (periplasm), no gene assigned.
- Methanol [periplasm] <-> Methanol [cytosol]. Methanol reversible transport via diffusion (periplasm), spontaneous (no gene).
- Nickel [cytosol] + H+ [periplasm] + Potassium [periplasm] -> H+ [cytosol] + Potassium [cytosol] + Nickel [periplasm]. Nickel transport out via antiport (periplasm), no gene assigned.
- Formate [cytosol] + Oxalate [periplasm] <-> Oxalate [cytosol] + Formate [periplasm]. Oxalate:Formate antiporter (periplasm), encoded by DYE26_RS25945.
- ATP [cytosol] + H2O [cytosol] + 1,2-didodecanoyl-sn-glycerol 3-phosphate [cytosol] -> ADP [cytosol] + H+ [cytosol] + Phosphate [cytosol] + 1,2-didodecanoyl-sn-glycerol 3-phosphate [periplasm]. Phosphatidate transport via ABC system (n-C12:0, periplasm), encoded by DYE26_RS25940 or DYE26_RS04140 or DYE26_RS08820.
- ATP [cytosol] + H2O [cytosol] + 1,2-ditetradecanoyl-sn-glycerol 3-phosphate [cytosol] -> ADP [cytosol] + H+ [cytosol] + Phosphate [cytosol] + 1,2-ditetradecanoyl-sn-glycerol 3-phosphate [periplasm]. Phosphatidate transport via ABC system (n-C14:0, periplasm), encoded by DYE26_RS25940 or DYE26_RS04140 or DYE26_RS08820.
- ATP [cytosol] + H2O [cytosol] + 1,2-dihexadecanoyl-sn-glycerol 3-phosphate [cytosol] -> ADP [cytosol] + H+ [cytosol] + Phosphate [cytosol] + 1,2-dihexadecanoyl-sn-glycerol 3-phosphate [periplasm]. Phosphatidate transport via ABC system (n-C16:0, periplasm), encoded by DYE26_RS25940 or DYE26_RS04140 or DYE26_RS08820.
- ATP [cytosol] + H2O [cytosol] + 1,2-dihexadec-9-enoyl-sn-glycerol 3-phosphate [cytosol] -> ADP [cytosol] + H+ [cytosol] + Phosphate [cytosol] + 1,2-dihexadec-9-enoyl-sn-glycerol 3-phosphate [periplasm]. Phosphatidate transport via ABC system (n-C16:1, periplasm), encoded by DYE26_RS25940 or DYE26_RS04140 or DYE26_RS08820.
- ATP [cytosol] + H2O [cytosol] + 1,2-dioctadecanoyl-sn-glycerol 3-phosphate [cytosol] -> ADP [cytosol] + H+ [cytosol] + Phosphate [cytosol] + 1,2-dioctadecanoyl-sn-glycerol 3-phosphate [periplasm]. Phosphatidate transport via ABC system (n-C18:0, periplasm), encoded by DYE26_RS25940 or DYE26_RS04140 or DYE26_RS08820.
- ATP [cytosol] + H2O [cytosol] + 1,2-dioctadec-11-enoyl-sn-glycerol 3-phosphate [cytosol] -> ADP [cytosol] + H+ [cytosol] + Phosphate [cytosol] + 1,2-dioctadec-11-enoyl-sn-glycerol 3-phosphate [periplasm]. Phosphatidate transport via ABC system (n-C18:1, periplasm), encoded by DYE26_RS25940 or DYE26_RS04140 or DYE26_RS08820.
- Sodium [periplasm] + Phenylacetic acid [periplasm] <-> Sodium [cytosol] + Phenylacetic acid [cytosol]. Phenylacetic acid transport via sodium symport MSF, no gene assigned.
- ATP [cytosol] + H2O [cytosol] + Phosphatidylethanolamine (didodecanoyl, n-C12:0) [cytosol] -> ADP [cytosol] + H+ [cytosol] + Phosphate [cytosol] + Phosphatidylethanolamine (didodecanoyl, n-C12:0) [periplasm]. Phosphatidylethanolamine transport via ABC system (n-C12:0, periplasm), encoded by DYE26_RS25940 or DYE26_RS04140 or DYE26_RS08820.
- ATP [cytosol] + H2O [cytosol] + Phosphatidylethanolamine (ditetradecanoyl, n-C14:0) [cytosol] -> ADP [cytosol] + H+ [cytosol] + Phosphate [cytosol] + Phosphatidylethanolamine (ditetradecanoyl, n-C14:0) [periplasm]. Phosphatidylethanolamine transport via ABC system (n-C14:0, periplasm), encoded by DYE26_RS25940 or DYE26_RS04140 or DYE26_RS08820.
- ATP [cytosol] + H2O [cytosol] + Phosphatidylethanolamine (dihexadecanoyl, n-C16:0) [cytosol] -> ADP [cytosol] + H+ [cytosol] + Phosphate [cytosol] + Phosphatidylethanolamine (dihexadecanoyl, n-C16:0) [periplasm]. Phosphatidylethanolamine transport via ABC system (n-C16:0, periplasm), encoded by DYE26_RS25940 or DYE26_RS04140 or DYE26_RS08820.
- ATP [cytosol] + H2O [cytosol] + Phosphatidylethanolamine (dihexadec-9enoyl, n-C16:1) [cytosol] -> ADP [cytosol] + H+ [cytosol] + Phosphate [cytosol] + Phosphatidylethanolamine (dihexadec-9enoyl, n-C16:1) [periplasm]. Phosphatidylethanolamine transport via ABC system (n-C16:1, periplasm), encoded by DYE26_RS25940 or DYE26_RS04140 or DYE26_RS08820.
- ATP [cytosol] + H2O [cytosol] + Phosphatidylethanolamine (dioctadecanoyl, n-C18:0) [cytosol] -> ADP [cytosol] + H+ [cytosol] + Phosphate [cytosol] + Phosphatidylethanolamine (dioctadecanoyl, n-C18:0) [periplasm]. Phosphatidylethanolamine transport via ABC system (n-C18:0, periplasm), encoded by DYE26_RS25940 or DYE26_RS04140 or DYE26_RS08820.
- ATP [cytosol] + H2O [cytosol] + Phosphatidylethanolamine (dioctadec-11-enoyl, n-C18:1) [cytosol] -> ADP [cytosol] + H+ [cytosol] + Phosphate [cytosol] + Phosphatidylethanolamine (dioctadec-11-enoyl, n-C18:1) [periplasm]. Phosphatidylethanolamine transport via ABC system (n-C18:1, periplasm), encoded by DYE26_RS25940 or DYE26_RS04140 or DYE26_RS08820.
- ATP [cytosol] + H2O [cytosol] + Phosphatidylglycerol (didodecanoyl, n-C12:0) [cytosol] -> ADP [cytosol] + H+ [cytosol] + Phosphate [cytosol] + Phosphatidylglycerol (didodecanoyl, n-C12:0) [periplasm]. Phosphatidylglycerol transport via ABC system (n-C12:0, periplasm), encoded by DYE26_RS25940 or DYE26_RS04140 or DYE26_RS08820.
- ATP [cytosol] + H2O [cytosol] + Phosphatidylglycerol (ditetradecanoyl, n-C14:0) [cytosol] -> ADP [cytosol] + H+ [cytosol] + Phosphate [cytosol] + Phosphatidylglycerol (ditetradecanoyl, n-C14:0) [periplasm]. Phosphatidylglycerol transport via ABC system (n-C14:0, periplasm), encoded by DYE26_RS25940 or DYE26_RS04140 or DYE26_RS08820.
- ATP [cytosol] + H2O [cytosol] + Phosphatidylglycerol (dihexadecanoyl, n-C16:0) [cytosol] -> ADP [cytosol] + H+ [cytosol] + Phosphate [cytosol] + Phosphatidylglycerol (dihexadecanoyl, n-C16:0) [periplasm]. Phosphatidylglycerol transport via ABC system (n-C16:0, periplasm), encoded by DYE26_RS25940 or DYE26_RS04140 or DYE26_RS08820.
- H+ [periplasm] + L-Phenylalanine [periplasm] <-> H+ [cytosol] + L-Phenylalanine [cytosol]. L-phenylalanine reversible transport via proton symport (periplasm), encoded by DYE26_RS28185 or DYE26_RS15415.
- 3 Sodium [periplasm] + Phosphate [periplasm] -> 3 Sodium [cytosol] + Phosphate [cytosol]. Phosphate transport in via three Na+ symporter (periplasm), no gene assigned.
- H+ [periplasm] + Propionate (n-C3:0) [periplasm] -> H+ [cytosol] + Propionate (n-C3:0) [cytosol]. H+/Propionate symporter (periplasm), no gene assigned.
- ATP [cytosol] + H2O [cytosol] + L-Prolinylglycine [periplasm] -> ADP [cytosol] + H+ [cytosol] + Phosphate [cytosol] + L-Prolinylglycine [cytosol]. L-Prolinylglycine (Pro-Gly) transport via ABC system (periplasm), encoded by (DYE26_RS22780 and DYE26_RS23380 and DYE26_RS30765 and DYE26_RS30770 and nikC) or (DYE26_RS22780 and DYE26_RS30755 and DYE26_RS30765 and DYE26_RS30770 and nikC) or (DYE26_RS22780 and DYE26_RS30765 and DYE26_RS30770 and nikC and DYE26_RS03525) or (DYE26_RS30755 and DYE26_RS30760 and DYE26_RS30765 and DYE26_RS30770 and nikC).
- H+ [periplasm] + L-Proline [periplasm] <-> H+ [cytosol] + L-Proline [cytosol]. L-proline reversible transport via proton symport (periplasm), encoded by DYE26_RS02955.
- ATP [cytosol] + H2O [cytosol] + D-Ribose [periplasm] -> ADP [cytosol] + H+ [cytosol] + Phosphate [cytosol] + D-Ribose [cytosol]. D-ribose transport via ABC system (periplasm) (EC 3.6.3.17), encoded by fucU and DYE26_RS14495 and DYE26_RS20490 and DYE26_RS05305.
- ATP [cytosol] + H2O [cytosol] + Salmochelin-S4 [cytosol] -> ADP [cytosol] + H+ [cytosol] + Phosphate [cytosol] + Salmochelin-S4 [periplasm]. Salmochelin S4 transport via ABC system periplasm, encoded by DYE26_RS15560.
- H+ [periplasm] + L-Serine [periplasm] <-> H+ [cytosol] + L-Serine [cytosol]. L-serine reversible transport via proton symport (periplasm), no gene assigned.
- Sodium [periplasm] + L-Serine [periplasm] -> Sodium [cytosol] + L-Serine [cytosol]. L-serine via sodium symport (periplasm), encoded by sstT.
- ATP [cytosol] + H2O [cytosol] + Sulfite [periplasm] -> ADP [cytosol] + H+ [cytosol] + Phosphate [cytosol] + Sulfite [cytosol]. Sulfite transport via ABC system (periplasm), encoded by DYE26_RS15060 and cysW and cysT and DYE26_RS19675.
- Spermidine [cytosol] + H+ [periplasm] -> H+ [cytosol] + Spermidine [periplasm]. Spermidine transport out via proton antiport (periplasm), encoded by WP_036622695.1.
- Phosphoenolpyruvate [cytosol] + Sucrose [periplasm] -> Pyruvate [cytosol] + Sucrose 6-phosphate [cytosol]. Sucrose transport via PEP:Pyr  (periplasm), encoded by DYE26_RS09545.
- D-tartrate [periplasm] <-> D-tartrate [cytosol]. D Tartrate facilitated transport periplasm, no gene assigned.
- 3 H+ [periplasm] + D-tartrate [periplasm] -> 3 H+ [cytosol] + D-tartrate [cytosol]. D-tartrate transport via proton symport (3 H) (periplasm), encoded by DYE26_RS13260.
- H+ [periplasm] + L-Tyrosine [periplasm] <-> H+ [cytosol] + L-Tyrosine [cytosol]. L-tyrosine reversible transport via proton symport (periplasm), encoded by DYE26_RS28185 or DYE26_RS15415.
- H+ [periplasm] + Uracil [periplasm] -> H+ [cytosol] + Uracil [cytosol]. Uracil transport in via proton symport (periplasm), encoded by uraA.
- ATP [cytosol] + H2O [cytosol] + D-Xylose [periplasm] -> ADP [cytosol] + H+ [cytosol] + Phosphate [cytosol] + D-Xylose [cytosol]. D-xylose transport via ABC system (periplasm), encoded by DYE26_RS16555 and xylF and DYE26_RS16560.
- H+ [periplasm] + D-Xylose [periplasm] -> H+ [cytosol] + D-Xylose [cytosol]. D-xylose transport in via proton symport (periplasm), encoded by DYE26_RS10260.
- H+ [periplasm] + L-Xylulose [periplasm] -> H+ [cytosol] + L-Xylulose [cytosol]. L-xylulose transport in via proton symport (periplasm), no gene assigned.
- 4-Aminobutanoate [periplasm] + H+ [periplasm] -> 4-Aminobutanoate [cytosol] + H+ [cytosol]. 4-aminobutyrate transport in via proton symport (periplasm), encoded by DYE26_RS28185.
- 4-Aminobutanoate [cytosol] + L-Glutamate [periplasm] <-> L-Glutamate [cytosol] + 4-Aminobutanoate [periplasm]. 4-aminobutyrate/glutamate antiport (periplasm), no gene assigned.
- L-Arabinose [periplasm] + H+ [periplasm] <-> L-Arabinose [cytosol] + H+ [cytosol]. L-arabinose transport via proton symport (periplasm), no gene assigned.
- L-Arabinose [cytosol] + H+ [periplasm] -> H+ [cytosol] + L-Arabinose [periplasm]. L-arabinose transport via proton antiport (periplasm), encoded by DYE26_RS25490.
- ATP [cytosol] + H2O [cytosol] + Chromate [periplasm] -> ADP [cytosol] + H+ [cytosol] + Phosphate [cytosol] + Chromate [cytosol]. Chromate transport via ABC system (periplasm), encoded by DYE26_RS15060 and cysW and cysT and DYE26_RS19675.
- H+ [periplasm] + Chromate [cytosol] -> H+ [cytosol] + Chromate [periplasm]. Chromate transport out via proton antiport (cytoplasm to periplasm), encoded by DYE26_RS10215 and chrA.
- ATP [cytosol] + L-Cysteine [cytosol] + H2O [cytosol] -> ADP [cytosol] + H+ [cytosol] + Phosphate [cytosol] + L-Cysteine [periplasm]. L-cysteine export via ABC system (cytoplasm to periplasm) (EC 3.6.3.21), encoded by cydD and cydC.
- ATP [cytosol] + H2O [cytosol] + L-Cysteine [periplasm] -> ADP [cytosol] + L-Cysteine [cytosol] + H+ [cytosol] + Phosphate [cytosol]. L-cysteine uptake via ABC system (periplasm) (EC 3.6.3.21), encoded by DYE26_RS23530 and DYE26_RS23535 and DYE26_RS15965.
- L-Cysteine [cytosol] -> L-Cysteine [periplasm]. L-cysteine export via facilitated transport, encoded by WP_036619756.1 or DYE26_RS08445 or DYE26_RS20575 or WP_063836365.1.
- ATP [cytosol] + Reduced glutathione [cytosol] + H2O [cytosol] -> ADP [cytosol] + H+ [cytosol] + Phosphate [cytosol] + Reduced glutathione [periplasm]. Glutathione export via ABC system (cytoplasm to periplasm), encoded by DYE26_RS04120 or (cydD and cydC).
- ATP [cytosol] + H2O [cytosol] + Reduced glutathione [periplasm] -> ADP [cytosol] + Reduced glutathione [cytosol] + H+ [cytosol] + Phosphate [cytosol]. Reduced glutathione via ABC system (periplasm), encoded by (DYE26_RS23365 and nikC and DYE26_RS00745 and DYE26_RS16300) or (DYE26_RS23365 and nikC and DYE26_RS16300 and WP_082208069.1) or (nikC and DYE26_RS15490 and DYE26_RS16300 and DYE26_RS15475).
- ATP [cytosol] + H2O [cytosol] + L-Lysine [periplasm] -> ADP [cytosol] + H+ [cytosol] + L-Lysine [cytosol] + Phosphate [cytosol]. L-lysine transport via ABC system (periplasm) (EC 3.6.3.21), encoded by DYE26_RS15955 and DYE26_RS15960.
- L-Lysine [cytosol] + H+ [periplasm] -> H+ [cytosol] + L-Lysine [periplasm]. L-lysine transport out via proton antiport (cytoplasm to periplasm), encoded by DYE26_RS31165.
- H+ [periplasm] + L-Lysine [periplasm] -> H+ [cytosol] + L-Lysine [cytosol]. L-lysine transport in via proton symport (periplasm), encoded by DYE26_RS28315.
- H+ [periplasm] + Melibiose [periplasm] -> H+ [cytosol] + Melibiose [cytosol]. Melibiose transport in via symport (periplasm), encoded by WP_036623862.1.
- Melibiose [cytosol] + H+ [periplasm] -> H+ [cytosol] + Melibiose [periplasm]. Melibiose transport in via antiport (periplasm), encoded by DYE26_RS25490.
- L-Threonine [cytosol] + H+ [periplasm] -> H+ [cytosol] + L-Threonine [periplasm]. L-threonine efflux transport via proton antiport (periplasm), no gene assigned.
- Sodium [periplasm] + L-Threonine [periplasm] -> Sodium [cytosol] + L-Threonine [cytosol]. L-threonine  via sodium symport (periplasm), encoded by sstT.

Genes: DYE26_RS16270, DYE26_RS08650, DYE26_RS28185, DYE26_RS18235, DYE26_RS22780, DYE26_RS23380, DYE26_RS30765, DYE26_RS30770, nikC, DYE26_RS30755, DYE26_RS03525, DYE26_RS30760, DYE26_RS31230, DYE26_RS03510, WP_036622224.1, WP_036628009.1, DYE26_RS15475, WP_082207848.1, DYE26_RS24035, DYE26_RS15415, allW, DYE26_RS25490, DYE26_RS15955, DYE26_RS15960, DYE26_RS13260, DYE26_RS04410, DYE26_RS00120, ptsP, DYE26_RS10720, DYE26_RS00125, DYE26_RS00130, DYE26_RS15060, cysW, cysT, DYE26_RS19675, DYE26_RS10215, chrA, cydD, cydC, DYE26_RS23530, DYE26_RS23535, DYE26_RS15965, WP_036619756.1, DYE26_RS08445, DYE26_RS20575, WP_063836365.1, DYE26_RS11320, kdgT, era, DYE26_RS25370, DYE26_RS25705, DYE26_RS28645, DYE26_RS12420, DYE26_RS09915, DYE26_RS05190, DYE26_RS06085, DYE26_RS15925, DYE26_RS19490, DYE26_RS23215, DYE26_RS24970, DYE26_RS04120, DYE26_RS23365, DYE26_RS00745, DYE26_RS16300, WP_082208069.1, DYE26_RS15490, DYE26_RS24150, DYE26_RS23810, DYE26_RS28315, DYE26_RS31165, WP_036623862.1, DYE26_RS25945, DYE26_RS25940, DYE26_RS04140, DYE26_RS08820, DYE26_RS02955, fucU, DYE26_RS14495, DYE26_RS20490, DYE26_RS05305, DYE26_RS15560, sstT, WP_036622695.1, DYE26_RS09545, uraA, DYE26_RS16555, xylF, DYE26_RS16560, DYE26_RS10260